Endocytosis - Polypterus senegalus (gray bichir)
KEGG pathway psex04144
Organism: Polypterus senegalus (gray bichir) (Eukaryotes > Animals > Fishes > other Actinopterygii)
The steps and any description are KEGG's general ones. This genome's genes are matched to them by orthology.
Class: Cellular Processes > Transport and catabolism

[Interactions and regulation (reference wiring, genes placed by orthology)]
tgfbr1b/tgfbr2b/tgfbr2l phosphorylates smad2/smad3b.
The complex of sh3kbp1 + sh3gl1b group (sh3gl1b, sh3gl3a, 120532312 [SH3GL], 120515004 [SH3GLB1], 120536043 [SH3GLB2]) + cbl/cblb binds pdgfra group (pdgfra, fgfr2, fgfr3, fgfr4, 120529821 [EGFR], 120541537 [IGF1R]).
The complex of epn1a/epn2/120517336 [EPN] + eps15l1a/eps15 binds pdgfra group.
The complex of clta group (clta, cltb, cltcl1, 120531527 [CLTC]) + ap2a1 group (ap2a1, ap2b1, ap2m1b, ap2s1, 120529368 [AP2A], 120538137 [AP2M1]) binds 120538797 [EHD2].
cbl group (cbl, cblb, nedd4a, nedd4l, mdm2, traf6, rnf41, itcha, smurf2, smurf1, 120530119 [WWP1]) ubiquitinates pdgfra group.
120527343 [DAB2] binds 120541191 [LDLR].
The complex of grk1a group (grk1a, grk1b, grk3, grk4, grk5l, grk6, 120518528 [GRK1_7], 120521554 [GRK4_5_6]) + arrb1/120525279 [ARRB] phosphorylates cxcr2/cxcr1/120531714 [CXCR4].
src phosphorylates cav1 group (cav1, cav2, cav4b, cav3, 120543099 [CAV3]).
vps45 binds 120541643 [RBSN].
120541643 [RBSN] binds 120533788 [EHD1].
120533788 [EHD1] binds 120515818 [RAB11FIP1_2_5].
120515818 [RAB11FIP1_2_5] binds rab11al/120537790 [RAB11B].
chmp5b binds vps4b/vps4a.
vps4b/vps4a binds vta1.
chmp7 binds chmp4ba/120525552 [CHMP4A_B]/120530125 [CHMP4C].
chmp4ba/120525552 [CHMP4A_B]/120530125 [CHMP4C] binds pdcd6ip.
chmp1a/chmp1b binds the complex of vps4b/vps4a + vta1 and chmp2a/chmp2ba.
hgs binds stam/stam2.
mvb12a/120536085 [FAM125] binds pdcd6ip.

[Genes]
pip5k1bb (120527396): 1-phosphatidylinositol-4-phosphate 5-kinase [K00889; EC 2.7.1.68]
120532383: 1-phosphatidylinositol-4-phosphate 5-kinase [K00889; EC 2.7.1.68]
pip5k1ca (120537635): 1-phosphatidylinositol-4-phosphate 5-kinase [K00889; EC 2.7.1.68]
120541011: 1-phosphatidylinositol-4-phosphate 5-kinase [K00889; EC 2.7.1.68]
120518528: rhodopsin kinase [K00909; EC 2.7.11.14]
grk1a (120524242): rhodopsin kinase [K00909; EC 2.7.11.14]
grk1b (120526460): rhodopsin kinase [K00909; EC 2.7.11.14]
grk3 (120540723): beta-adrenergic-receptor kinase [K00910; EC 2.7.11.15]
si:ch211-168k14.2 (120523462): phospholipase D1 isoform X1 [K01115; EC 3.1.4.4]
pld2 (120525155): phospholipase D2 isoform X1 [K01115; EC 3.1.4.4]
pld1a (120534121): phospholipase D1a isoform X1 [K01115; EC 3.1.4.4]
dnm1a (120535095): dynamin 1/3 [K01528; EC 3.6.5.5]
120523258: GTPase HRas [K02833]
traf6 (120523208): TNF receptor-associated factor 6 [K03175; EC 2.3.2.27]
120535924: heat shock cognate 71 kDa protein-like [K03283]
120538038: heat shock 70 kDa protein [K03283]
120538039: heat shock 70 kDa protein-like isoform X1 [K03283]
120538043: heat shock 70 kDa protein-like [K03283]
120531714: C-X-C chemokine receptor type 4-like [K04189]
pard3aa (120529617): partitioning defective protein 3 [K04237]
120529821: epidermal growth factor receptor [K04361; EC 2.7.10.1]
pdgfra (120527608): platelet-derived growth factor receptor alpha [K04363; EC 2.7.10.1]
tgfbr2b (120515765): TGF-beta receptor type-2 isoform X1 [K04388; EC 2.7.11.30]
tgfbr2l (120530780): TGF-beta receptor type-2 [K04388; EC 2.7.11.30]
cdc42 (120530955): cell division control protein 42 homolog isoform X1 [K04393]
120535673: cell division control protein 42 homolog [K04393]
arrb1 (120523927): beta-arrestin [K04439]
120525279: beta-arrestin [K04439]
smad2 (120533041): mothers against decapentaplegic homolog 2 isoform X1 [K04500]
120525195: Ras homolog gene family, member A [K04513]
120525682: Ras homolog gene family, member A [K04513]
120540437: Ras homolog gene family, member A [K04513]
rhoaa (120543183): rho-related GTP-binding protein RhoA-A [K04513]
clta (120532355): clathrin light chain A [K04644]
cltb (120541933): clathrin light chain B [K04645]
120531527: clathrin heavy chain [K04646]
cltcl1 (120540612): clathrin heavy chain [K04646]
tgfbr1b (120529587): TGF-beta receptor type-1b [K04674; EC 2.7.11.30]
smurf2 (120518032): E3 ubiquitin-protein ligase SMURF2 [K04678; EC 2.3.2.26]
smurf1 (120543200): E3 ubiquitin-protein ligase SMURF1 isoform X1 [K04678; EC 2.3.2.26]
zfyve16 (120532830): zinc finger FYVE domain-containing protein 16 isoform X1 [K04679]
stam (120530100): signal transducing adaptor molecule [K04705]
stam2 (120530716): signal transducing adaptor molecule [K04705]
cbl (120535976): E3 ubiquitin-protein ligase CBL [K04707; EC 2.3.2.27]
cxcr2 (120530567): C-X-C chemokine receptor type 1 [K05050]
cxcr1 (120531207): C-X-C chemokine receptor type 2 isoform X1 [K05050]
120541537: insulin-like growth factor 1 receptor [K05087; EC 2.7.10.1]
fgfr2 (120522839): fibroblast growth factor receptor 2 isoform X1 [K05093; EC 2.7.10.1]
fgfr3 (120527855): fibroblast growth factor receptor 3 isoform X1 [K05094; EC 2.7.10.1]
fgfr4 (120542196): fibroblast growth factor receptor 4 [K05095; EC 2.7.10.1]
itcha (120538006): E3 ubiquitin-protein ligase Itchy [K05632; EC 2.3.2.26]
120530119: NEDD4-like E3 ubiquitin-protein ligase WWP1 [K05633; EC 2.3.2.26]
src (120514252): proto-oncogene tyrosine-protein kinase Src isoform X1 [K05704; EC 2.7.10.2]
git1 (120531611): G protein-coupled receptor kinase interactor 1 [K05737]
arpc5b (120514288): actin related protein 2/3 complex, subunit 5 [K05754]
arpc5lb (120535104): actin related protein 2/3 complex, subunit 5 [K05754]
arpc4l (120534227): actin related protein 2/3 complex, subunit 4 [K05755]
120539734: actin related protein 2/3 complex, subunit 3 [K05756]
arpc3 (120540956): actin related protein 2/3 complex, subunit 3 [K05756]
zgc:86896 (120517382): actin related protein 2/3 complex, subunit 1A/1B [K05757]
arpc1a (120542246): actin related protein 2/3 complex, subunit 1A/1B [K05757]
arpc1b (120542287): actin related protein 2/3 complex, subunit 1A/1B [K05757]
arpc2 (120531208): actin related protein 2/3 complex, subunit 2 [K05758]
prkci (120534000): protein kinase C iota type [K06069; EC 2.7.11.13]
pard6b (120514723): partitioning defective protein 6 [K06093]
pard6gb (120515763): partitioning defective protein 6 [K06093]
pard6a (120535296): partitioning defective protein 6 [K06093]
cav1 (120534109): caveolin 1 [K06278]
120536086: transferrin receptor protein 1-like [K06503]
igf2r (120516266): cation-independent mannose-6-phosphate receptor [K06564]
mdm2 (120539581): E3 ubiquitin-protein ligase Mdm2 isoform X1 [K06643; EC 2.3.2.27]
si:dkey-16l2.16 (120536597): Ras-related protein Rab-35 [K07876]
120540679: Ras-related protein Rab-35 [K07876]
rab5aa (120515347): Ras-related protein Rab-5A [K07887]
120525202: Ras-related protein Rab-5B [K07888]
rab5b (120531151): Ras-related protein Rab-5B [K07888]
rab5c (120518161): Ras-related protein Rab-5C [K07889]
rab22a (120514904): Ras-related protein Rab-22 [K07891]
rab31 (120530346): Ras-related protein Rab-22 [K07891]
zgc:100918 (120542247): ras-related protein rab7 isoform X1 [K07897; EC 3.6.5.2]
si:dkey-13a21.4 (120542792): ras-related protein Rab-7a [K07897; EC 3.6.5.2]
rab8a (120537795): ras-related protein Rab-8A [K07901]
rab10 (120525656): Ras-related protein Rab-10 [K07903]
rab11al (120528400): Ras-related protein Rab-11A [K07904]
120537790: ras-related protein Rab-11B-like [K07905]
120525167: ADP-ribosylation factor 3 [K07938]
arf6a (120518349): ADP-ribosylation factor 6 [K07941]
120521554: G protein-coupled receptor kinase [K08291; EC 2.7.11.16]
grk4 (120527805): G protein-coupled receptor kinase [K08291; EC 2.7.11.16]
grk5l (120538956): G protein-coupled receptor kinase [K08291; EC 2.7.11.16]
grk6 (120543189): G protein-coupled receptor kinase [K08291; EC 2.7.11.16]
dnajc6 (120514528): DnaJ homolog subfamily C member 6 [K09526]
capza1b (120526344): F-actin-capping protein subunit alpha [K10364]
120534113: F-actin-capping protein subunit alpha [K10364]
capzb (120531035): F-actin-capping protein subunit beta [K10365]
kif5ab (120524791): kinesin family member 5 (plus-end-directed kinesin ATPase) [K10396; EC 5.6.1.3]
120529746: kinesin family member 5 (plus-end-directed kinesin ATPase) [K10396; EC 5.6.1.3]
kif5c (120531700): kinesin family member 5 (plus-end-directed kinesin ATPase) [K10396; EC 5.6.1.3]
nedd4a (120539915): E3 ubiquitin-protein ligase NEDD4 [K10591; EC 2.3.2.26]
120532312: endophilin-A [K11247]
sh3gl1b (120537781): endophilin-A [K11247]
sh3gl3a (120541288): endophilin-A [K11247]
120515004: endophilin-B1 [K11248]
120529368: AP-2 complex subunit alpha [K11824]
ap2a1 (120542066): AP-2 complex subunit alpha [K11824]
ap2b1 (120531384): AP-2 complex subunit beta-1 [K11825]
ap2m1b (120536542): AP-2 complex subunit mu-1 [K11826]
120538137: AP-2 complex subunit mu-1 [K11826]
ap2s1 (120538661): AP-2 complex subunit sigma-1 [K11827]
usp8 (120541320): ubiquitin carboxyl-terminal hydrolase 8 [K11839; EC 3.4.19.12]
120538920: STAM-binding protein [K11866; EC 3.4.19.12]
rnf41 (120522148): E3 ubiquitin-protein ligase NRDP1 [K11981; EC 2.3.2.27]
hgs (120517249): hepatocyte growth factor-regulated tyrosine kinase substrate [K12182]
120516509: ESCRT-I complex subunit TSG101 [K12183]
vps28 (120515448): ESCRT-I complex subunit VPS28 [K12184]
vps37a (120527477): ESCRT-I complex subunit VPS37 [K12185]
vps37d (120531294): ESCRT-I complex subunit VPS37 [K12185]
vps37c (120538087): ESCRT-I complex subunit VPS37 [K12185]
vps37ba (120540854): ESCRT-I complex subunit VPS37 [K12185]
120536085: ESCRT-I complex subunit MVB12 [K12186]
mvb12a (120539987): ESCRT-I complex subunit MVB12 [K12186]
snf8 (120521814): ESCRT-II complex subunit VPS22 [K12188]
vps25 (120517334): ESCRT-II complex subunit VPS25 [K12189]
vps36 (120524034): ESCRT-II complex subunit VPS36 [K12190]
chmp2a (120543154): charged multivesicular body protein 2A [K12191]
chmp2ba (120523576): charged multivesicular body protein 2B [K12192]
chmp4ba (120514545): charged multivesicular body protein 4A/B [K12194]
120525552: charged multivesicular body protein 4A/B [K12194]
vps4b (120529417): vacuolar protein sorting-associated protein 4B [K12196]
vps4a (120535540): vacuolar protein sorting-associated protein 4A [K12196]
chmp1a (120535531): charged multivesicular body protein 1 [K12197]
chmp1b (120537205): charged multivesicular body protein 1 [K12197]
chmp5b (120522227): charged multivesicular body protein 5 [K12198]
vta1 (120516598): vacuolar protein sorting-associated protein VTA1 [K12199]
pdcd6ip (120515750): programmed cell death 6-interacting protein [K12200]
120538797: EH domain-containing protein 2 [K12469]
sh3kbp1 (120523869): SH3 domain-containing kinase-binding protein 1 [K12470]
120517336: epsin [K12471]
epn1a (120518703): epsin [K12471]
epn2 (120542881): epsin [K12471]
eps15l1a (120537810): epidermal growth factor receptor substrate 15 [K12472]
eps15 (120537965): epidermal growth factor receptor substrate 15 [K12472]
120541191: low-density lipoprotein receptor [K12473]
120527343: disabled homolog 2 [K12475]
ehd4 (120518517): EH domain-containing protein 4 [K12477]
eea1 (120534182): early endosome antigen 1 [K12478]
vps45 (120535348): vacuolar protein sorting-associated protein 45 [K12479]
rabep1 (120531311): Rab GTPase-binding effector protein 1 [K12480]
120541643: rabenosyn-5 [K12481]
rufy2 (120516187): RUN and FYVE domain-containing protein 1/2 [K12482]
rufy1 (120542431): RUN and FYVE domain-containing protein 1/2 [K12482]
120533788: EH domain-containing protein 1 [K12483]
120515818: Rab11 family-interacting protein 1/2/5 [K12484]
120517542: Rab11 family-interacting protein 3/4 [K12485]
rab11fip3 (120542274): Rab11 family-interacting protein 3/4 [K12485]
smap1 (120516539): stromal membrane-associated protein [K12486]
smap2 (120517166): stromal membrane-associated protein [K12486]
git2a (120540750): G protein-coupled receptor kinase interactor 2 [K12487]
120517106: Arf-GAP with SH3 domain, ANK repeat and PH domain-containing protein [K12488]
asap2a (120526034): Arf-GAP with SH3 domain, ANK repeat and PH domain-containing protein [K12488]
120529808: Arf-GAP with SH3 domain, ANK repeat and PH domain-containing protein [K12488]
unm_sa1614 (120543507): Arf-GAP with SH3 domain, ANK repeat and PH domain-containing protein [K12488]
acap1 (120525028): Arf-GAP with coiled-coil, ANK repeat and PH domain-containing protein [K12489]
acap3a (120530923): Arf-GAP with coiled-coil, ANK repeat and PH domain-containing protein [K12489]
zgc:162872 (120535151): Arf-GAP with coiled-coil, ANK repeat and PH domain-containing protein [K12489]
120537426: Arf-GAP with coiled-coil, ANK repeat and PH domain-containing protein [K12489]
arap3 (120542267): Arf-GAP with Rho-GAP domain, ANK repeat and PH domain-containing protein 3 [K12490]
agap3 (120529443): Arf-GAP with GTPase, ANK repeat and PH domain-containing protein 1/3/4/5/6/9/11 [K12491]
agap1 (120530702): Arf-GAP with GTPase, ANK repeat and PH domain-containing protein 1/3/4/5/6/9/11 [K12491]
arfgap1 (120514214): ADP-ribosylation factor GTPase-activating protein 1 [K12492]
arfgap2 (120530495): ADP-ribosylation factor GTPase-activating protein 2/3 [K12493]
120538818: PH and SEC7 domain-containing protein 2 [K12494]
120533726: IQ motif and SEC7 domain-containing protein [K12495]
iqsec1b (120540291): IQ motif and SEC7 domain-containing protein [K12495]
iqsec2b (120542398): IQ motif and SEC7 domain-containing protein [K12495]
amph (120529536): amphiphysin [K12562]
bin1a (120531263): amphiphysin [K12562]
cav2 (120534108): caveolin 2 [K12958]
cav4b (120542928): caveolin 2 [K12958]
cav3 (120541479): caveolin 3 [K12959]
120543099: caveolin 3 [K12959]
nedd4l (120527257): E3 ubiquitin-protein ligase NEDD4-like [K13305; EC 2.3.2.26]
120515027: riboflavin-binding protein-like [K13649]
folr (120523938): folate receptor isoform X1 [K13649]
rtbdn (120541197): retbindin [K13649]
pip5kl1 (120536040): phosphatidylinositol-4-phosphate 5-kinase-like protein 1 [K13712; EC 2.7.1.68]
chmp7 (120538940): charged multivesicular body protein 7 [K15053]
agap2 (120524840): arf-GAP with GTPase, ANK repeat and PH domain-containing protein 2 isoform X1 [K17848]
snx2 (120532705): sorting nexin-1/2 [K17917]
snx1a (120541685): sorting nexin-1/2 [K17917]
snx3 (120525526): sorting nexin-3/12 [K17918]
120537349: sorting nexin-3/12 [K17918]
snx4 (120530779): sorting nexin-4 [K17919]
snx5 (120516306): sorting nexin-5/6/32 [K17920]
snx6 (120518360): sorting nexin-5/6/32 [K17920]
120539238: sorting nexin-5/6/32 [K17920]
120523933: Arf-GAP with Rho-GAP domain, ANK repeat and PH domain-containing protein 1 [K18439]
zmp:0000000660 (120527638): Arf-GAP with Rho-GAP domain, ANK repeat and PH domain-containing protein 2 [K18440]
cyth1b (120517344): cytohesin [K18441]
cyth2 (120518880): cytohesin [K18441]
120536969: cytohesin [K18441]
cyth3a (120542501): cytohesin [K18441]
120514612: brefeldin A-inhibited guanine nucleotide-exchange protein [K18442]
arfgef1 (120530271): brefeldin A-inhibited guanine nucleotide-exchange protein [K18442]
120525736: Golgi-specific brefeldin A-resistance guanine nucleotide exchange factor 1 [K18443]
gbf1 (120529048): Golgi-specific brefeldin A-resistance guanine nucleotide exchange factor 1 [K18443]
wash1 (120533729): WASH complex subunit 1 [K18461]
washc2c (120516358): WASH complex subunit 2 [K18462]
washc3 (120534257): WASH complex subunit 3 [K18463]
washc5 (120516456): WASH complex subunit 5 [K18464]
washc4 (120534324): WASH complex subunit 4 [K18465]
vps26a (120516168): vacuolar protein sorting-associated protein 26A/B [K18466]
120535943: vacuolar protein sorting-associated protein 26A/B [K18466]
vps29 (120540955): vacuolar protein sorting-associated protein 29 [K18467]
vps35 (120535357): vacuolar protein sorting-associated protein 35 [K18468]
120530790: actin-related protein 3-B [K18584]
120531052: protein kinase C zeta type isoform X1 [K18952; EC 2.7.11.13]
sparta (120524006): spartin [K19366]
spg21 (120541583): maspardin [K19367]
zfyve27 (120542173): protrudin [K19368]
120517172: WAS/WASL-interacting protein [K19475]
ist1 (120535441): vacuolar protein sorting-associated protein IST1 [K19476]
120536043: endophilin-B2 [K21269]
cblb (120523261): E3 ubiquitin-protein ligase CBL-B [K22517; EC 2.3.2.27]
dnm2a (120541146): dynamin 2 [K23484; EC 3.6.5.5]
smad3b (120541663): mothers against decapentaplegic homolog 3b isoform X1 [K23605]
120529034: neural Wiskott-Aldrich syndrome protein [K23612]
120530125: charged multivesicular body protein 4b-like [K24782]
